Beta-ketoadipate pathway in Burkholderia mayonis

Class: Aromatic compound metabolism. Proteins placed by automatic annotation (unreviewed entries).

Sub-pathway: 5-oxo-4,5-dihydro-2-furylacetate from catechol
Step 1 of 3: catechol 1,2-dioxygenase (EC 1.13.11.1). Genes: WS70_26940 (A0A1B4FQB0)
  catechol + O2 = cis,cis-muconate + 2 H(+) [RHEA:23852]
Step 3 of 3: muconolactone Delta-isomerase (EC 5.3.3.4). Genes: WS70_26945 (A0A1B4FNT8)
  (S)-muconolactone = (4,5-dihydro-5-oxofuran-2-yl)-acetate [RHEA:12348]
